Quorum sensing - Candidatus Phytoplasma oryzae
KEGG pathway poe02024
Organism: Candidatus Phytoplasma oryzae (Prokaryotes > Bacteria > Mycoplasmatota > Phytoplasma)
The steps and any description are KEGG's general ones. This genome's genes are matched to them by orthology.
Only part of this genome's gene assignments is listed here.
Class: Cellular Processes > Cellular community - prokaryotes

Genes:
PIE28_01120: ABC transporter ATP-binding protein [K02031]
secA (PIE28_01205): preprotein translocase subunit SecA [K03070; EC 7.4.2.8]
secY (PIE28_01535): preprotein translocase subunit SecY [K03076]
ffh (PIE28_01265): signal recognition particle subunit SRP54 [K03106; EC 3.6.5.4]
ftsY (PIE28_01260): fused signal recognition particle receptor [K03110]
